TRNA-queuosine biosynthesis in Glaciecola punicea ACAM 611

Class: tRNA modification. Proteins placed by automatic annotation (unreviewed entries).

Member: preQ1 synthase (EC 1.7.1.13). Genes: queF (GPUN_1406, H5TB53)
  7-aminomethyl-7-carbaguanine + 2 NADP(+) = 7-cyano-7-carbaguanine + 2 NADPH + 3 H(+) [RHEA:13409]
Member: tRNA-guanosine(34) preQ1 transglycosylase (EC 2.4.2.29). Genes: tgt (GPUN_0234, H5T7W0)
  7-aminomethyl-7-carbaguanine + guanosine(34) in tRNA = 7-aminomethyl-7-carbaguanosine(34) in tRNA + guanine [RHEA:24104]
Member: S-adenosylmethionine:tRNA ribosyltransferase-isomerase (EC 2.4.99.17). Genes: queA (GPUN_0233, H5T7V9)
  7-aminomethyl-7-carbaguanosine(34) in tRNA + S-adenosyl-L-methionine = epoxyqueuosine(34) in tRNA + adenine + L-methionine + 2 H(+) [RHEA:32155]
Member: epoxyqueuosine reductase (EC 1.17.99.6). Genes: queG (GPUN_1750, H5TC39)
  epoxyqueuosine(34) in tRNA + AH2 = queuosine(34) in tRNA + A + H2O [RHEA:32159]
